Organism: Arabidopsis thaliana
Source: MapMan bin assignment (Mercator4 X4, Ensembl Plants 39)

Genes assigned to this bin (1):
- AT5G40810 (Cytochrome C1 family)

MapMan bin: Cellular respiration > oxidative phosphorylation > cytochrome c reductase complex > cytochrome c1 component
Identifier: 2.4.3.2
Parent bin: Cellular respiration > oxidative phosphorylation > cytochrome c reductase complex
